Protein lipoylation via exogenous pathway in Caenorhabditis remanei

Class: Protein modification. Proteins placed by automatic annotation (unreviewed entries).

Other members. Genes: Cre-gip-2 (CRE_20703, E3MFG7), FL82_16107 (A0A260ZBW1)
